Pathway: Biotin metabolism - Latilactobacillus sakei subsp. sakei
KEGG pathway lsa00780
Organism: Latilactobacillus sakei subsp. sakei (Prokaryotes > Bacteria > Bacilli > Latilactobacillus)
Derived from the reference map by orthology, which does not show that the pathway is active here.
Class: Metabolism > Metabolism of cofactors and vitamins

## Pimeloyl-ACP biosynthesis, BioC-BioH pathway, malonyl-ACP => pimeloyl-ACP (module M00572, partly present)
1. Malonyl-[acyl-carrier protein] => Malonyl-[acp] methyl ester. Reaction R09543. No gene is listed for this step.
2. Malonyl-[acp] methyl ester => 3-Ketoglutaryl-[acp] methyl ester. Malonyl-[acp] methyl ester + Malonyl-[acyl-carrier protein] <=> 3-Ketoglutaryl-[acp] methyl ester + CO2 + Acyl-carrier protein (R10115, EC 2.3.1.179). Catalysed by 3-oxoacyl-[acyl-carrier-protein] synthase II: fabF (LCA_0817).
3. 3-Ketoglutaryl-[acp] methyl ester => 3-Hydroxyglutaryl-[acp] methyl ester. 3-Ketoglutaryl-[acp] methyl ester + NADPH + H+ <=> 3-Hydroxyglutaryl-[acp] methyl ester + NADP+ (R10116, EC 1.1.1.100). Catalysed by 3-oxoacyl-[acyl-carrier protein] reductase: LCA_0454, LCA_0484, fabG (LCA_0816).
4. 3-Hydroxyglutaryl-[acp] methyl ester => Enoylglutaryl-[acp] methyl ester. 3-Hydroxyglutaryl-[acp] methyl ester <=> Enoylglutaryl-[acp] methyl ester + H2O (R10117, EC 4.2.1.59). Catalysed by 3-hydroxyacyl-[acyl-carrier-protein] dehydratase: fabZ1 (LCA_0812), fabZ2 (LCA_0819).
5. Enoylglutaryl-[acp] methyl ester => Glutaryl-[acp] methyl ester. Enoylglutaryl-[acp] methyl ester + NADPH + H+ <=> Glutaryl-[acp] methyl ester + NADP+ (R10118, EC 1.3.1.10). Catalysed by enoyl-[acyl-carrier protein] reductase I: fabI (LCA_0823).
6. Glutaryl-[acp] methyl ester => 3-Ketopimeloyl-[acp] methyl ester. Glutaryl-[acp] methyl ester + Malonyl-[acyl-carrier protein] <=> 3-Ketopimeloyl-[acp] methyl ester + CO2 + Acyl-carrier protein (R10119, EC 2.3.1.179). Catalysed by 3-oxoacyl-[acyl-carrier-protein] synthase II: fabF.
7. 3-Ketopimeloyl-[acp] methyl ester => 3-Hydroxypimeloyl-[acp] methyl ester. 3-Ketopimeloyl-[acp] methyl ester + NADPH + H+ <=> 3-Hydroxypimeloyl-[acp] methyl ester + NADP+ (R10120, EC 1.1.1.100). Catalysed by 3-oxoacyl-[acyl-carrier protein] reductase: LCA_0454, LCA_0484, fabG.
8. 3-Hydroxypimeloyl-[acp] methyl ester => Enoylpimeloyl-[acp] methyl ester. 3-Hydroxypimeloyl-[acp] methyl ester <=> Enoylpimeloyl-[acp] methyl ester + H2O (R10121, EC 4.2.1.59). Catalysed by 3-hydroxyacyl-[acyl-carrier-protein] dehydratase: fabZ1, fabZ2.
9. Enoylpimeloyl-[acp] methyl ester => Pimeloyl-[acyl-carrier protein] methyl ester. Enoylpimeloyl-[acp] methyl ester + NADPH + H+ <=> Pimeloyl-[acyl-carrier protein] methyl ester + NADP+ (R10122, EC 1.3.1.10). Catalysed by enoyl-[acyl-carrier protein] reductase I: fabI.
10. Pimeloyl-[acyl-carrier protein] methyl ester => Pimeloyl-[acyl-carrier protein]. Reaction R09725. No gene is listed for this step.

## Further reactions
  Biotin => Biotinyl-5'-AMP. ATP + Biotin <=> Diphosphate + Biotinyl-5'-AMP (R01074, EC 6.3.4.15). Catalysed by BirA family transcriptional regulator, biotin operon repressor / biotin---[acetyl-CoA-carboxylase] ligase: birA1 (LCA_0824), birA2 (LCA_1233).
  Biotinyl-5'-AMP => Holo-[carboxylase]. Biotinyl-5'-AMP + Apo-[carboxylase] <=> AMP + Holo-[carboxylase] (R05145, EC 6.3.4.15). Catalysed by BirA family transcriptional regulator, biotin operon repressor / biotin---[acetyl-CoA-carboxylase] ligase: birA1, birA2.
